One subsystem of ecModel (Yeast-Species-GEMs, ec_Saccharomyces_eubayanus_GEM), a genome-scale metabolic model of Saccharomyces eubayanus: 72 reactions and 44 genes.

1. (S)-lactate:ferricytochrome-c 2-oxidoreductase, EC 1.1.2.3
   (S)-lactate [cytoplasm] + 2 ferricytochrome c [mitochondrion] => 2 ferrocytochrome c [mitochondrion] + pyruvate [cytoplasm]
   Genes: (A0A0L8RK84_SACEU and A0A0L8RCW8_SACEU) or (A0A0L8RK84_SACEU and A0A0L8RCW8_SACEU)

2. pyruvate carboxylase (No1)
   ATP + bicarbonate + pyruvate + 4.6296e-06 prot_A0A0L8RM48 => ADP + H+ + oxaloacetate + phosphate  (cytoplasm)
   Genes: A0A0L8RM48_SACEU

3. phosphoenolpyruvate carboxykinase, EC 4.1.1.49
   ATP + oxaloacetate => ADP + CO2 + phosphoenolpyruvate  (cytoplasm)
   Genes: A0A0L8RG21_SACEU

4. pyruvate kinase (arm)
   ADP + H+ + phosphoenolpyruvate => pmet_r_0962  (cytoplasm)
   Genes: A0A0L8RPI4_SACEU or A0A0L8RBL2_SACEU

5. pyruvate kinase (No1)
   pmet_r_0962 + 1.1973e-06 prot_A0A0L8RPI4 => ATP + pyruvate  (cytoplasm)
   Genes: A0A0L8RPI4_SACEU

6. pyruvate kinase (No2)
   pmet_r_0962 + 1.1973e-06 prot_A0A0L8RBL2 => ATP + pyruvate  (cytoplasm)
   Genes: A0A0L8RBL2_SACEU

7. malate dehydrogenase, cytoplasmic (reversible) (No1)
   H+ + NADH + oxaloacetate + 6.101e-08 prot_A0A0L8RHN1 => (S)-malate + NAD  (cytoplasm)
   Genes: A0A0L8RHN1_SACEU

8. fumarase, cytoplasmic (reversible), EC 4.2.1.2
   (S)-malate => fumarate + H2O  (cytoplasm)
   Genes: A0A0L8R9F5_SACEU

9. fumarase, cytoplasmic, EC 4.2.1.2
   fumarate + H2O => (S)-malate  (cytoplasm)
   Genes: A0A0L8R9F5_SACEU

10. malate dehydrogenase, cytoplasmic (No1)
   (S)-malate + NAD + 1.5432e-05 prot_A0A0L8RHN1 => H+ + NADH + oxaloacetate  (cytoplasm)
   Genes: A0A0L8RHN1_SACEU

11. aldehyde dehydrogenase (acetylaldehyde, NAD), EC 1.2.1.5
   acetaldehyde + H2O + NAD => acetate + 2 H+ + NADH  (mitochondrion)
   Genes: A0A0L8R9Z8_SACEU or A0A0L8RBL6_SACEU or A0A0L8RKK9_SACEU

12. succinyl-CoA:acetate CoA transferase, EC 3.1.2.1
   acetate + succinyl-CoA => acetyl-CoA + succinate  (mitochondrion)
   Genes: A0A0L8RMZ3_SACEU

13. 2-isopropylmalate synthase, EC 2.3.3.13
   3-methyl-2-oxobutanoate + acetyl-CoA + H2O => 2-isopropylmalate + CoA + H+  (mitochondrion)
   Genes: A0A0L8RC84_SACEU or A0A0L8RC84_SACEU

14. acetyl-CoA C-acetyltransferase, EC 2.3.1.9
   2 acetyl-CoA => acetoacetyl-CoA + CoA  (mitochondrion)
   Genes: A0A0L8RA19_SACEU

15. acetyl-CoA C-acetyltransferase (reversible), EC 2.3.1.9
   acetoacetyl-CoA + CoA => 2 acetyl-CoA  (mitochondrion)
   Genes: A0A0L8RA19_SACEU

16. acetyl-Coa carboxylase, EC 6.3.4.14, 6.4.1.2
   acetyl-CoA + ATP + bicarbonate => ADP + H+ + malonyl-CoA + phosphate  (mitochondrion)
   Genes: A0A0L8RCK4_SACEU or A0A0L8RDU0_SACEU

17. acetyl-CoA hydrolase, EC 3.1.2.1
   acetyl-CoA + H2O => acetate + CoA + H+  (mitochondrion)
   Genes: A0A0L8RMZ3_SACEU

18. acetyl-CoA synthetase (arm)
   acetate + ATP + CoA => pmet_r_0113  (mitochondrion)
   Genes: A0A0L8RQA0_SACEU or A0A0L8RF76_SACEU

19. acetyl-CoA synthetase (No1)
   4.1708e-06 prot_A0A0L8RQA0 [cytoplasm] + pmet_r_0113 [mitochondrion] => acetyl-CoA [mitochondrion] + AMP [mitochondrion] + diphosphate [mitochondrion]
   Genes: A0A0L8RQA0_SACEU

20. homocitrate synthase, EC 2.3.3.14
   2-oxoglutarate + acetyl-CoA + H2O => CoA + H+ + homocitrate  (mitochondrion)
   Genes: A0A0L8RL97_SACEU or A0A0L8RM32_SACEU

21. succinyl-CoA:acetate CoA transferase (reversible), EC 3.1.2.1
   acetyl-CoA + succinate => acetate + succinyl-CoA  (mitochondrion)
   Genes: A0A0L8RMZ3_SACEU

22. acetyl-CoA synthetase (No2)
   4.1708e-06 prot_A0A0L8RF76 [cytoplasm] + pmet_r_0113 [mitochondrion] => acetyl-CoA [mitochondrion] + AMP [mitochondrion] + diphosphate [mitochondrion]
   Genes: A0A0L8RF76_SACEU

23. aldehyde dehydrogenase (acetylaldehyde, NADP), EC 1.2.1.5
   acetaldehyde + H2O + NADP(+) => acetate + 2 H+ + NADPH  (mitochondrion)
   Genes: A0A0L8R9Z8_SACEU or A0A0L8RBL6_SACEU or A0A0L8RKK9_SACEU

24. aldehyde dehydrogenase (indole-3-acetaldehyde, NAD), EC 1.2.1.5
   H2O + indol-3-ylacetaldehyde + NAD => 2 H+ + indole-3-acetate + NADH  (mitochondrion)
   Genes: A0A0L8R9Z8_SACEU or A0A0L8RBL6_SACEU or A0A0L8RKK9_SACEU

25. aldehyde dehydrogenase (indole-3-acetaldehyde, NADP), EC 1.2.1.5
   H2O + indol-3-ylacetaldehyde + NADP(+) => 2 H+ + indole-3-acetate + NADPH  (mitochondrion)
   Genes: A0A0L8R9Z8_SACEU or A0A0L8RBL6_SACEU or A0A0L8RKK9_SACEU

26. Aminobutyraldehyde dehydrogenase, EC 1.2.1.5
   4-aminobutanal + H2O + NAD => gamma-aminobutyrate + 2 H+ + NADH  (mitochondrion)
   Genes: A0A0L8R9Z8_SACEU or A0A0L8RBL6_SACEU or A0A0L8RKK9_SACEU

27. hydroxyacylglutathione hydrolase, EC 3.1.2.6
   (R)-S-lactoylglutathione + H2O => (R)-lactate + glutathione + H+  (mitochondrion)
   Genes: A0A0L8RAS4_SACEU

28. (R)-lactate:ferricytochrome-c 2-oxidoreductase, EC 1.1.2.4, 1.1.99.-
   (R)-lactate + 2 ferricytochrome c => 2 ferrocytochrome c + pyruvate  (mitochondrion)
   Genes: (A0A0L8RL46_SACEU and A0A0L8RK84_SACEU) or (A0A0L8RL46_SACEU and A0A0L8RK84_SACEU) or (A0A0L8R9X5_SACEU and A0A0L8RK84_SACEU) or (A0A0L8R9X5_SACEU and A0A0L8RK84_SACEU)

29. pyruvate dehydrogenase (No1)
   CoA [mitochondrion] + NAD [mitochondrion] + pyruvate [mitochondrion] + 3.9739e-06 prot_A0A0L8RKX5 [cytoplasm] + 3.9739e-06 prot_A0A0L8RD00 [cytoplasm] + 3.9739e-06 prot_A0A0L8RMJ2 [cytoplasm] + 3.9739e-06 prot_A0A0L8RNA7 [cytoplasm] => acetyl-CoA [mitochondrion] + CO2 [mitochondrion] + NADH [mitochondrion]
   Genes: A0A0L8RMJ2_SACEU and A0A0L8RNA7_SACEU and A0A0L8RKX5_SACEU and A0A0L8RD00_SACEU

30. L-lactaldehyde:NADP+ 1-oxidoreductase, EC 1.1.1.-, 1.1.1.21, 1.1.1.265, 1.1.1.283
   H+ + methylglyoxal + NADPH => (S)-lactaldehyde + NADP(+)  (cytoplasm)
   Genes: A0A0L8RIB1_SACEU or A0A0L8RIY0_SACEU or A0A0L8RHL4_SACEU or A0A0L8RF08_SACEU or A0A0L8RIY0_SACEU

31. aldehyde dehydrogenase (acetaldehyde, NADP), EC 1.2.1.4
   acetaldehyde + H2O + NADP(+) => acetate + 2 H+ + NADPH  (cytoplasm)
   Genes: A0A0L8R9Z8_SACEU or A0A0L8RBL6_SACEU or A0A0L8RKK9_SACEU

32. acetyl-CoA synthetase (arm)
   acetate + ATP + CoA => pmet_r_0112  (cytoplasm)
   Genes: A0A0L8RQA0_SACEU or A0A0L8RF76_SACEU

33. acetyl-CoA synthetase (No1)
   pmet_r_0112 + 4.1708e-06 prot_A0A0L8RQA0 => acetyl-CoA + AMP + diphosphate  (cytoplasm)
   Genes: A0A0L8RQA0_SACEU

34. 2-isopropylmalate synthase, EC 2.3.3.13
   3-methyl-2-oxobutanoate + acetyl-CoA + H2O => 2-isopropylmalate + CoA + H+  (cytoplasm)
   Genes: A0A0L8RC84_SACEU or A0A0L8RC84_SACEU

35. acetyl-CoA C-acetyltransferase, EC 2.3.1.9
   2 acetyl-CoA => acetoacetyl-CoA + CoA  (cytoplasm)
   Genes: A0A0L8RA19_SACEU

36. acetyl-CoA C-acetyltransferase (reversible), EC 2.3.1.9
   acetoacetyl-CoA + CoA => 2 acetyl-CoA  (cytoplasm)
   Genes: A0A0L8RA19_SACEU

37. acetyl-CoA carboxylase, reaction, EC 6.3.4.14
   acetyl-CoA + ATP + bicarbonate => ADP + H+ + malonyl-CoA + phosphate  (cytoplasm)
   Genes: (A0A0L8RM61_SACEU and A0A0L8RCK4_SACEU) or (A0A0L8RM61_SACEU and A0A0L8RDU0_SACEU)

38. malate synthase (arm)
   acetyl-CoA + glyoxylate + H2O => pmet_r_0716  (cytoplasm)
   Genes: A0A0L8RHT4_SACEU or A0A0L8RHJ1_SACEU

39. malate synthase (No1)
   pmet_r_0716 + 9.992e-06 prot_A0A0L8RHT4 => (S)-malate + CoA + H+  (cytoplasm)
   Genes: A0A0L8RHT4_SACEU

40. malate synthase (No2)
   pmet_r_0716 + 9.992e-06 prot_A0A0L8RHJ1 => (S)-malate + CoA + H+  (cytoplasm)
   Genes: A0A0L8RHJ1_SACEU

41. acetyl-CoA synthetase (No2)
   pmet_r_0112 + 4.1708e-06 prot_A0A0L8RF76 => acetyl-CoA + AMP + diphosphate  (cytoplasm)
   Genes: A0A0L8RF76_SACEU

42. aldehyde dehydrogenase (indole-3-acetaldehyde, NADP), EC 1.2.1.4
   H2O + indol-3-ylacetaldehyde + NADP(+) => 2 H+ + indole-3-acetate + NADPH  (cytoplasm)
   Genes: A0A0L8R9Z8_SACEU or A0A0L8RBL6_SACEU or A0A0L8RKK9_SACEU

43. acetyl-CoA synthetase nuclear (arm)
   acetate + ATP + CoA => pmet_r_0114  (nucleus)
   Genes: A0A0L8RQA0_SACEU or A0A0L8RF76_SACEU

44. acetyl-CoA synthetase nuclear (No1)
   4.1708e-06 prot_A0A0L8RQA0 [cytoplasm] + pmet_r_0114 [nucleus] => acetyl-CoA [nucleus] + AMP [nucleus] + diphosphate [nucleus]
   Genes: A0A0L8RQA0_SACEU

45. homocitrate synthase, EC 2.3.3.14
   2-oxoglutarate + acetyl-CoA + H2O => CoA + H+ + homocitrate  (nucleus)
   Genes: A0A0L8RL97_SACEU or A0A0L8RM32_SACEU

46. acetyl-CoA synthetase nuclear (No2)
   4.1708e-06 prot_A0A0L8RF76 [cytoplasm] + pmet_r_0114 [nucleus] => acetyl-CoA [nucleus] + AMP [nucleus] + diphosphate [nucleus]
   Genes: A0A0L8RF76_SACEU

47. glycine cleavage system (No1)
   L-glycine [mitochondrion] + NAD [mitochondrion] + THF [mitochondrion] + 3.0899e-07 prot_A0A0L8RDK2 [cytoplasm] + 3.0899e-07 prot_A0A0L8RKX5 [cytoplasm] + 3.0899e-07 prot_A0A0L8RNY4 [cytoplasm] + 3.0899e-07 prot_A0A0L8RPE1 [cytoplasm] => 5,10-methylenetetrahydrofolate [mitochondrion] + ammonium [mitochondrion] + CO2 [mitochondrion] + NADH [mitochondrion]
   Genes: A0A0L8RPE1_SACEU and A0A0L8RNY4_SACEU and A0A0L8RKX5_SACEU and A0A0L8RDK2_SACEU

48. malate synthase (arm)
   acetyl-CoA + glyoxylate + H2O => pmet_r_0717  (peroxisome)
   Genes: A0A0L8RHT4_SACEU or A0A0L8RHJ1_SACEU

49. malate synthase (No1)
   9.992e-06 prot_A0A0L8RHT4 [cytoplasm] + pmet_r_0717 [peroxisome] => (S)-malate [peroxisome] + CoA [peroxisome] + H+ [peroxisome]
   Genes: A0A0L8RHT4_SACEU

50. malate dehydrogenase, peroxisomal (No1)
   (S)-malate [peroxisome] + NAD [peroxisome] + 1.5432e-05 prot_A0A0L8RMA9 [cytoplasm] => H+ [peroxisome] + NADH [peroxisome] + oxaloacetate [peroxisome]
   Genes: A0A0L8RMA9_SACEU

51. malate dehydrogenase, peroxisomal (reversible) (No1)
   H+ [peroxisome] + NADH [peroxisome] + oxaloacetate [peroxisome] + 6.101e-08 prot_A0A0L8RMA9 [cytoplasm] => (S)-malate [peroxisome] + NAD [peroxisome]
   Genes: A0A0L8RMA9_SACEU

52. malate synthase (No2)
   9.992e-06 prot_A0A0L8RHJ1 [cytoplasm] + pmet_r_0717 [peroxisome] => (S)-malate [peroxisome] + CoA [peroxisome] + H+ [peroxisome]
   Genes: A0A0L8RHJ1_SACEU

53. tetrahydrofolate aminomethyltransferase (No1)
   5,10-methenyl-THF [mitochondrion] + H2O [mitochondrion] + 3.0899e-07 prot_A0A0L8RDK2 [cytoplasm] + 3.0899e-07 prot_A0A0L8RKX5 [cytoplasm] + 3.0899e-07 prot_A0A0L8RNY4 [cytoplasm] + 3.0899e-07 prot_A0A0L8RPE1 [cytoplasm] => 5-formyltetrahydrofolic acid [mitochondrion] + H+ [mitochondrion]
   Genes: A0A0L8RPE1_SACEU and A0A0L8RNY4_SACEU and A0A0L8RKX5_SACEU and A0A0L8RDK2_SACEU

54. (R)-lactate:ferricytochrome-c 2-oxidoreductase, EC 1.1.2.4, 1.1.99.-
   (R)-lactate [cytoplasm] + 2 ferricytochrome c [mitochondrion] => 2 ferrocytochrome c [mitochondrion] + pyruvate [cytoplasm]
   Genes: (A0A0L8RK84_SACEU and A0A0L8RL46_SACEU) or (A0A0L8RK84_SACEU and A0A0L8R9X5_SACEU) or (A0A0L8RK84_SACEU and A0A0L8RL46_SACEU) or (A0A0L8RK84_SACEU and A0A0L8R9X5_SACEU) or (A0A0L8RL29_SACEU and A0A0L8RK84_SACEU) or (A0A0L8RL29_SACEU and A0A0L8RK84_SACEU)

55. fumarase, EC 4.2.1.2
   fumarate + H2O => (S)-malate  (mitochondrion)
   Genes: A0A0L8R9F5_SACEU

56. malic enzyme (NAD), EC 1.1.1.38
   (S)-malate + NAD => CO2 + NADH + pyruvate  (mitochondrion)
   Genes: A0A0L8RFZ1_SACEU

57. malic enzyme (NADP), EC 1.1.1.38
   (S)-malate + NADP(+) => CO2 + NADPH + pyruvate  (mitochondrion)
   Genes: A0A0L8RFZ1_SACEU

58. fumarase (reversible), EC 4.2.1.2
   (S)-malate => fumarate + H2O  (mitochondrion)
   Genes: A0A0L8R9F5_SACEU

59. malate dehydrogenase (No1)
   (S)-malate [mitochondrion] + NAD [mitochondrion] + 1.5432e-05 prot_A0A0L8RFN6 [cytoplasm] => H+ [mitochondrion] + NADH [mitochondrion] + oxaloacetate [mitochondrion]
   Genes: A0A0L8RFN6_SACEU

60. malate dehydrogenase (reversible) (No1)
   H+ [mitochondrion] + NADH [mitochondrion] + oxaloacetate [mitochondrion] + 6.101e-08 prot_A0A0L8RFN6 [cytoplasm] => (S)-malate [mitochondrion] + NAD [mitochondrion]
   Genes: A0A0L8RFN6_SACEU

61. hydroxyacylglutathione hydrolase, EC 3.1.2.6
   (R)-S-lactoylglutathione + H2O => (R)-lactate + glutathione + H+  (cytoplasm)
   Genes: A0A0L8RAS4_SACEU

62. lactoylglutathione lyase (No1)
   glutathione + methylglyoxal + 1.5263e-07 prot_A0A0L8RD11 => (R)-S-lactoylglutathione  (cytoplasm)
   Genes: A0A0L8RD11_SACEU

63. glycine-cleavage complex (lipoamide) (No1)
   H+ [mitochondrion] + L-glycine [mitochondrion] + lipoamide [mitochondrion] + 4.2801e-07 prot_A0A0L8RDK2 [cytoplasm] + 4.2801e-07 prot_A0A0L8RKX5 [cytoplasm] + 4.2801e-07 prot_A0A0L8RNY4 [cytoplasm] + 4.2801e-07 prot_A0A0L8RPE1 [cytoplasm] => CO2 [mitochondrion] + S(8)-aminomethyldihydrolipoamide [mitochondrion]
   Genes: A0A0L8RPE1_SACEU and A0A0L8RNY4_SACEU and A0A0L8RKX5_SACEU and A0A0L8RDK2_SACEU

64. glycine-cleavage system (lipoamide) (No1)
   S(8)-aminomethyldihydrolipoamide [mitochondrion] + THF [mitochondrion] + 3.0899e-07 prot_A0A0L8RDK2 [cytoplasm] + 3.0899e-07 prot_A0A0L8RKX5 [cytoplasm] + 3.0899e-07 prot_A0A0L8RNY4 [cytoplasm] + 3.0899e-07 prot_A0A0L8RPE1 [cytoplasm] => 5,10-methylenetetrahydrofolate [mitochondrion] + ammonium [mitochondrion] + dihydrolipoamide [mitochondrion]
   Genes: A0A0L8RPE1_SACEU and A0A0L8RNY4_SACEU and A0A0L8RKX5_SACEU and A0A0L8RDK2_SACEU

65. glycine-cleavage complex (lipoamide) (arm)
   dihydrolipoamide + NAD => pmet_r_0505  (mitochondrion)
   Genes: (A0A0L8RPE1_SACEU and A0A0L8RNY4_SACEU and A0A0L8RKX5_SACEU and A0A0L8RDK2_SACEU) or (A0A0L8RN57_SACEU and A0A0L8RKX5_SACEU and A0A0L8RH29_SACEU)

66. glycine-cleavage complex (lipoamide) (No1)
   3.0899e-07 prot_A0A0L8RDK2 [cytoplasm] + 3.0899e-07 prot_A0A0L8RKX5 [cytoplasm] + 3.0899e-07 prot_A0A0L8RNY4 [cytoplasm] + 3.0899e-07 prot_A0A0L8RPE1 [cytoplasm] + pmet_r_0505 [mitochondrion] => H+ [mitochondrion] + lipoamide [mitochondrion] + NADH [mitochondrion]
   Genes: A0A0L8RPE1_SACEU and A0A0L8RNY4_SACEU and A0A0L8RKX5_SACEU and A0A0L8RDK2_SACEU

67. oxoglutarate dehydrogenase (lipoamide) (No1)
   2-oxoglutarate [mitochondrion] + H+ [mitochondrion] + lipoamide [mitochondrion] + 4.2801e-07 prot_A0A0L8RKX5 [cytoplasm] + 4.2801e-07 prot_A0A0L8RH29 [cytoplasm] + 4.2801e-07 prot_A0A0L8RN57 [cytoplasm] => CO2 [mitochondrion] + S(8)-succinyldihydrolipoamide [mitochondrion]
   Genes: A0A0L8RN57_SACEU and A0A0L8RKX5_SACEU and A0A0L8RH29_SACEU

68. oxoglutarate dehydrogenase (dihydrolipoamide S-succinyltransferase) (No1)
   CoA [mitochondrion] + S(8)-succinyldihydrolipoamide [mitochondrion] + 3.0899e-07 prot_A0A0L8RKX5 [cytoplasm] + 3.0899e-07 prot_A0A0L8RH29 [cytoplasm] + 3.0899e-07 prot_A0A0L8RN57 [cytoplasm] => dihydrolipoamide [mitochondrion] + succinyl-CoA [mitochondrion]
   Genes: A0A0L8RN57_SACEU and A0A0L8RKX5_SACEU and A0A0L8RH29_SACEU

69. glycine-cleavage complex (lipoamide) (No2)
   3.0899e-07 prot_A0A0L8RKX5 [cytoplasm] + pmet_r_0505 [mitochondrion] + 3.0899e-07 prot_A0A0L8RH29 [cytoplasm] + 3.0899e-07 prot_A0A0L8RN57 [cytoplasm] => H+ [mitochondrion] + lipoamide [mitochondrion] + NADH [mitochondrion]
   Genes: A0A0L8RN57_SACEU and A0A0L8RKX5_SACEU and A0A0L8RH29_SACEU

70. glycine-cleavage complex (lipoylprotein) (No1)
   H+ [mitochondrion] + L-glycine [mitochondrion] + lipoylprotein [mitochondrion] + 3.0899e-07 prot_A0A0L8RDK2 [cytoplasm] + 3.0899e-07 prot_A0A0L8RKX5 [cytoplasm] + 3.0899e-07 prot_A0A0L8RNY4 [cytoplasm] + 3.0899e-07 prot_A0A0L8RPE1 [cytoplasm] => CO2 [mitochondrion] + S(8)-aminomethyldihydrolipoylprotein [mitochondrion]
   Genes: A0A0L8RPE1_SACEU and A0A0L8RNY4_SACEU and A0A0L8RKX5_SACEU and A0A0L8RDK2_SACEU

71. glycine-cleavage complex (lipoylprotein) (No1)
   S(8)-aminomethyldihydrolipoylprotein [mitochondrion] + THF [mitochondrion] + 3.0899e-07 prot_A0A0L8RDK2 [cytoplasm] + 3.0899e-07 prot_A0A0L8RKX5 [cytoplasm] + 3.0899e-07 prot_A0A0L8RNY4 [cytoplasm] + 3.0899e-07 prot_A0A0L8RPE1 [cytoplasm] => 5,10-methylenetetrahydrofolate [mitochondrion] + ammonium [mitochondrion] + dihydrolipoylprotein [mitochondrion]
   Genes: A0A0L8RPE1_SACEU and A0A0L8RNY4_SACEU and A0A0L8RKX5_SACEU and A0A0L8RDK2_SACEU

72. glycine-cleavage complex (lipoylprotein) (No1)
   dihydrolipoylprotein [mitochondrion] + NAD [mitochondrion] + 3.0899e-07 prot_A0A0L8RDK2 [cytoplasm] + 3.0899e-07 prot_A0A0L8RKX5 [cytoplasm] + 3.0899e-07 prot_A0A0L8RNY4 [cytoplasm] + 3.0899e-07 prot_A0A0L8RPE1 [cytoplasm] => H+ [mitochondrion] + lipoylprotein [mitochondrion] + NADH [mitochondrion]
   Genes: A0A0L8RPE1_SACEU and A0A0L8RNY4_SACEU and A0A0L8RKX5_SACEU and A0A0L8RDK2_SACEU

Genes: A0A0L8RK84_SACEU, A0A0L8RL46_SACEU, A0A0L8R9X5_SACEU, A0A0L8RL29_SACEU, A0A0L8RCW8_SACEU, A0A0L8RC84_SACEU, A0A0L8RA19_SACEU, A0A0L8RCK4_SACEU, A0A0L8RDU0_SACEU, A0A0L8RM61_SACEU, A0A0L8RMZ3_SACEU, A0A0L8R9Z8_SACEU, A0A0L8RBL6_SACEU, A0A0L8RKK9_SACEU, A0A0L8R9F5_SACEU, A0A0L8RL97_SACEU, A0A0L8RM32_SACEU, A0A0L8RAS4_SACEU, A0A0L8RIB1_SACEU, A0A0L8RIY0_SACEU, A0A0L8RHL4_SACEU, A0A0L8RF08_SACEU, A0A0L8RFZ1_SACEU, A0A0L8RG21_SACEU, A0A0L8RQA0_SACEU, A0A0L8RF76_SACEU, A0A0L8RPE1_SACEU, A0A0L8RNY4_SACEU, A0A0L8RKX5_SACEU, A0A0L8RDK2_SACEU, A0A0L8RN57_SACEU, A0A0L8RH29_SACEU, A0A0L8RD11_SACEU, A0A0L8RFN6_SACEU, A0A0L8RHN1_SACEU, A0A0L8RMA9_SACEU, A0A0L8RHT4_SACEU, A0A0L8RHJ1_SACEU, A0A0L8RM48_SACEU, A0A0L8RMJ2_SACEU, A0A0L8RNA7_SACEU, A0A0L8RD00_SACEU, A0A0L8RPI4_SACEU, A0A0L8RBL2_SACEU

Subsystem: Pyruvate metabolism